AGORA2 Thermus scotoductus SA 01: Transport, periplasmatic
Organism: Thermus scotoductus SA 01
183 reactions.

1. meso-2,6-Diaminoheptanedioate diffusion extracellular to periplasm (26DAP_Mtex)
   meso-2,6-Diaminoheptanedioate [extracellular space] <=> meso-2,6-Diaminoheptanedioate [periplasm]

2. M-diaminopimelic acid ABC transport, periplasmatic (DAPabcpp)
   meso-2,6-Diaminoheptanedioate [periplasm] + ATP [cytosol] + H2O [cytosol] => meso-2,6-Diaminoheptanedioate [cytosol] + ADP [cytosol] + H+ [cytosol] + phosphate [cytosol]

3. 5-Methylthioadenosine diffusion extracellular to periplasm (5MTAtex)
   5-Methylthioadenosine [extracellular space] <=> 5-Methylthioadenosine [periplasm]

4. Transport of 5-S-Methyl-5-Thioadenosine, periplasmatic (5MTAtepp)
   5-Methylthioadenosine [periplasm] <=> 5-Methylthioadenosine [cytosol]

5. Adenosylcobalamin diffusion extracellular to periplasm (ADOCBLtex)
   Adenosylcobalamin [extracellular space] <=> Adenosylcobalamin [periplasm]

6. Adenosylcobalamin transport via ABC system, periplasmatic (ADOCBLabcpp)
   Adenosylcobalamin [periplasm] + ATP [cytosol] + H2O [cytosol] => Adenosylcobalamin [cytosol] + ADP [cytosol] + H+ [cytosol] + phosphate [cytosol]

7. L-alanyl-L-aspartate diffusion extracellular to periplasm (ALAASPtex)
   L-alanyl-L-aspartate [extracellular space] <=> L-alanyl-L-aspartate [periplasm]

8. L-alanyl-L-aspartate transport via ABC system, periplasmatic (ALAASPabcpp)
   L-alanyl-L-aspartate [periplasm] + ATP [cytosol] + H2O [cytosol] => ADP [cytosol] + L-alanyl-L-aspartate [cytosol] + H+ [cytosol] + phosphate [cytosol]

9. L-alanyl-L-glutamine diffusion extracellular to periplasm (ALAGLNtex)
   L-alanyl-L-glutamine [extracellular space] <=> L-alanyl-L-glutamine [periplasm]

10. L-alanyl-L-glutamine transport via ABC system, periplasmatic (ALAGLNabcpp)
   L-alanyl-L-glutamine [periplasm] + ATP [cytosol] + H2O [cytosol] => ADP [cytosol] + L-alanyl-L-glutamine [cytosol] + H+ [cytosol] + phosphate [cytosol]

11. L-alanyl-L-glutamate diffusion extracellular to periplasm (ALAGLUtex)
   L-alanyl-L-glutamate [extracellular space] <=> L-alanyl-L-glutamate [periplasm]

12. L-alanyl-L-glutamate transport via ABC system, periplasmatic (ALAGLUabcpp)
   L-alanyl-L-glutamate [periplasm] + ATP [cytosol] + H2O [cytosol] => ADP [cytosol] + L-alanyl-L-glutamate [cytosol] + H+ [cytosol] + phosphate [cytosol]

13. L-alanylglycine diffusion extracellular to periplasm (ALAGLYtex)
   L-alanylglycine [extracellular space] <=> L-alanylglycine [periplasm]

14. L-alanylglycine transport via ABC system, periplasmatic (ALAGLYabcpp)
   L-alanylglycine [periplasm] + ATP [cytosol] + H2O [cytosol] => ADP [cytosol] + L-alanylglycine [cytosol] + H+ [cytosol] + phosphate [cytosol]

15. L-alanyl-L-histidine diffusion extracellular to periplasm (ALAHIStex)
   L-alanyl-L-histidine [extracellular space] <=> L-alanyl-L-histidine [periplasm]

16. L-alanyl-L-histidine transport via ABC system, periplasmatic (ALAHISabcpp)
   L-alanyl-L-histidine [periplasm] + ATP [cytosol] + H2O [cytosol] => ADP [cytosol] + L-alanyl-L-histidine [cytosol] + H+ [cytosol] + phosphate [cytosol]

17. L-alanyl-L-leucine diffusion extracellular to periplasm (ALALEUtex)
   L-alanyl-L-leucine [extracellular space] <=> L-alanyl-L-leucine [periplasm]

18. L-alanyl-L-leucine transport via ABC system, periplasmatic (ALALEUabcpp)
   L-alanyl-L-leucine [periplasm] + ATP [cytosol] + H2O [cytosol] => ADP [cytosol] + L-alanyl-L-leucine [cytosol] + H+ [cytosol] + phosphate [cytosol]

19. L-alanyl-L-threonine diffusion extracellular to periplasm (ALATHRtex)
   L-alanyl-L-threonine [extracellular space] <=> L-alanyl-L-threonine [periplasm]

20. L-alanyl-L-threonine transport via ABC system, periplasmatic (ALATHRabcpp)
   L-alanyl-L-threonine [periplasm] + ATP [cytosol] + H2O [cytosol] => ADP [cytosol] + L-alanyl-L-threonine [cytosol] + H+ [cytosol] + phosphate [cytosol]

21. L-asparagine diffusion extracellular to periplasm (ASN_Ltex)
   L-asparagine [extracellular space] <=> L-asparagine [periplasm]

22. L-asparagine reversible transport via proton symport, periplasmatic (ASNt2rpp)
   L-asparagine [periplasm] + H+ [periplasm] <=> L-asparagine [cytosol] + H+ [cytosol]

23. arsenite diffusion extracellular to periplasm (ASO3tex)
   arsenite [extracellular space] <=> arsenite [periplasm]

24. arsenite transport via diffusion, periplasmatic (ASO3tpp)
   arsenite [periplasm] <=> arsenite [cytosol]

25. arsenate diffusion extracellular to periplasm (ASO4tex)
   arsenate [extracellular space] <=> arsenate [periplasm]

26. Arsenate transport via permease, periplasmatic (ASO4tpp)
   arsenate [periplasm] <=> arsenate [cytosol]

27. Biotin diffusion extracellular to periplasm (BTNtex)
   Biotin [extracellular space] <=> Biotin [periplasm]

28. Biotin transport via ABC system, periplasmatic (BTNabcpp)
   ATP [cytosol] + Biotin [periplasm] + H2O [cytosol] => ADP [cytosol] + Biotin [cytosol] + H+ [cytosol] + phosphate [cytosol]

29. Benzamide transport via proton symport, periplasm (BZAMt2rpp)
   Benzamide [periplasm] + H+ [periplasm] <=> Benzamide [cytosol] + H+ [cytosol]

30. beta-glucuronidase reaction product export Benzoate, periplasmatic (BZtepp)
   benzoate [cytosol] => benzoate [periplasm]

31. benzoate diffusion extracellular to periplasm (BZtex)
   benzoate [extracellular space] <=> benzoate [periplasm]

32. calcium(2+) diffusion extracellular to periplasm (CA2tex), EC 3.6.3.8
   calcium(2+) [extracellular space] <=> calcium(2+) [periplasm]

33. Calcium transport via proton antiport, irreversible, periplasmatic (CAt4ipp)
   calcium(2+) [periplasm] + H+ [cytosol] => calcium(2+) [cytosol] + H+ [periplasm]

34. Cob(I)alamin diffusion extracellular to periplasm (CBL1tex)
   Cob(I)alamin [extracellular space] <=> Cob(I)alamin [periplasm]

35. Cob(1)alamin transport via ABC system, periplasmatic (CBL1abcpp), EC 3.6.3.33
   ATP [cytosol] + Cob(I)alamin [periplasm] + H2O [cytosol] => ADP [cytosol] + Cob(I)alamin [cytosol] + H+ [cytosol] + phosphate [cytosol]

36. Cob(II)alamin diffusion extracellular to periplasm (CBL2tex)
   Cob(II)alamin [extracellular space] <=> Cob(II)alamin [periplasm]

37. Cob(II)alamin transport via ABC system, periplasmatic (CBL2abcpp)
   ATP [cytosol] + Cob(II)alamin [periplasm] + H2O [cytosol] => ADP [cytosol] + Cob(II)alamin [cytosol] + H+ [cytosol] + phosphate [cytosol]

38. cadmium transport out via ABC system, periplasmatic (CD2abc1pp)
   ATP [cytosol] + Cadmium [cytosol] + H2O [cytosol] => ADP [cytosol] + Cadmium [periplasm] + H+ [cytosol] + phosphate [cytosol]

39. Cadmium diffusion extracellular to periplasm (CD2tex)
   Cadmium [extracellular space] <=> Cadmium [periplasm]

40. L-cysteinylglycine diffusion extracellular to periplasm (CGLYtex)
   L-cysteinylglycine [extracellular space] <=> L-cysteinylglycine [periplasm]

41. L-cysteinylglycine transport via ABC system, periplasmatic (CGLYabcpp)
   ATP [cytosol] + L-cysteinylglycine [periplasm] + H2O [cytosol] => ADP [cytosol] + L-cysteinylglycine [cytosol] + H+ [cytosol] + phosphate [cytosol]

42. Citrate diffusion extracellular to periplasm (CITtex)
   Citrate [extracellular space] <=> Citrate [periplasm]

43. iron (III) dicitrate transport via ABC system, periplasmatic (FEDCabcpp)
   ATP [cytosol] + 2 Citrate [periplasm] + Fe3+ [periplasm] + H2O [cytosol] => ADP [cytosol] + 2 Citrate [cytosol] + Fe3+ [cytosol] + H+ [cytosol] + phosphate [cytosol]

44. Chloride diffusion extracellular to periplasm (CLtex)
   Chloride [extracellular space] <=> Chloride [periplasm]

45. Major Facilitator(MFS) TCDB:2.A.1.14.6, periplasmatic (r2137pp)
   Chloride [periplasm] <=> Chloride [cytosol]

46. carbon dioxide diffusion extracellular to periplasm (CO2tex)
   CO2 [extracellular space] <=> CO2 [periplasm]

47. CO2 Transporter via Diffusion, periplasmatic (CO2tpp)
   CO2 [periplasm] <=> CO2 [cytosol]

48. Co2+ diffusion extracellular to periplasm (COBALT2tex)
   Co2+ [extracellular space] <=> Co2+ [periplasm]

49. cobalt transport in/out via permease (no H+), periplasmatic (COBALTt5pp)
   Co2+ [cytosol] <=> Co2+ [periplasm]

50. cytosine diffusion extracellular to periplasm (CSNtex)
   cytosine [extracellular space] <=> cytosine [periplasm]

51. cytosine transport inout via proton symporter, periplasmatic (CSNt6pp)
   cytosine [periplasm] + H+ [periplasm] <=> cytosine [cytosol] + H+ [cytosol]

52. Cu2+ diffusion extracellular to periplasm (CU2tex)
   Cu2+ [extracellular space] <=> Cu2+ [periplasm]

53. Copper transport via ABC system, periplasmatic (Cuabcpp)
   ATP [cytosol] + Cu2+ [periplasm] + H2O [cytosol] => ADP [cytosol] + Cu2+ [cytosol] + H+ [cytosol] + phosphate [cytosol]

54. Copper export via ATPase, periplasmatic (Cut1pp)
   ATP [cytosol] + Cu2+ [cytosol] + H2O [cytosol] => ADP [cytosol] + Cu2+ [periplasm] + H+ [cytosol] + phosphate [cytosol]

55. Gemcitabine diffusion extracellular to periplasm (DFDCYTDtex)
   Gemcitabine [extracellular space] <=> Gemcitabine [periplasm]

56. Gemcitabine (2,2-difluorodeoxycytidine) Purine nucleoside ABC transporter, periplasmatic (DFDCYTDabcpp)
   ATP [cytosol] + Gemcitabine [periplasm] + H2O [cytosol] => ADP [cytosol] + Gemcitabine [cytosol] + H+ [cytosol] + phosphate [cytosol]

57. 2,2-Difluorodeoxyuridine export, periplasmatic (DFDURItepp)
   2,2-Difluorodeoxyuridine [cytosol] => 2,2-Difluorodeoxyuridine [periplasm]

58. 2,2-Difluorodeoxyuridine diffusion extracellular to periplasm (DFDURItex)
   2,2-Difluorodeoxyuridine [extracellular space] <=> 2,2-Difluorodeoxyuridine [periplasm]

59. Fe2+ diffusion extracellular to periplasm (FE2tex)
   Fe2+ [extracellular space] <=> Fe2+ [periplasm]

60. iron (II) transport via ABC system, periplasmatic (FE2abcpp)
   ATP [cytosol] + Fe2+ [periplasm] + H2O [cytosol] => ADP [cytosol] + Fe2+ [cytosol] + H+ [cytosol] + phosphate [cytosol]

61. Fe3+ diffusion extracellular to periplasm (FE3tex)
   Fe3+ [extracellular space] <=> Fe3+ [periplasm]

62. iron (III) transport via ABC system, periplasmatic (FE3abcpp), EC 3.6.3.30
   ATP [cytosol] + Fe3+ [periplasm] + H2O [cytosol] => ADP [cytosol] + Fe3+ [cytosol] + H+ [cytosol] + phosphate [cytosol]

63. Folate diffusion extracellular to periplasm (FOLtex)
   Folate [extracellular space] <=> Folate [periplasm]

64. FOLt, periplasmatic (FOLtpp)
   Folate [periplasm] + H+ [periplasm] <=> Folate [cytosol] + H+ [cytosol]

65. D-Fructose diffusion extracellular to periplasm (FRUtex)
   D-Fructose [extracellular space] <=> D-Fructose [periplasm]

66. D-fructose transport in via proton symport reversible, periplasmatic (FRUt2rpp)
   D-Fructose [periplasm] + H+ [periplasm] <=> D-Fructose [cytosol] + H+ [cytosol]

67. Fumarate diffusion extracellular to periplasm (FUMtex)
   Fumarate [extracellular space] <=> Fumarate [periplasm]

68. fumarate reversible transport via symport, periplasmatic (FUMt2rpp)
   Fumarate [periplasm] + H+ [periplasm] <=> Fumarate [cytosol] + H+ [cytosol]

69. D-Galactose diffusion extracellular to periplasm (GALtex)
   D-Galactose [extracellular space] <=> D-Galactose [periplasm]

70. Galactose Transport (Uniport), periplasmatic (GALt1rpp)
   D-Galactose [periplasm] <=> D-Galactose [cytosol]

71. D-glucose diffusion extracellular to periplasm (GLC_Dtex)
   D-glucose [extracellular space] <=> D-glucose [periplasm]

72. D-glucose transport via ABC system, periplasmatic (GLCabcpp), EC 3.6.3.17
   ATP [cytosol] + D-glucose [periplasm] + H2O [cytosol] => ADP [cytosol] + D-glucose [cytosol] + H+ [cytosol] + phosphate [cytosol]

73. Glycyl-L-asparagine diffusion extracellular to periplasm (GLYASNtex)
   Glycyl-L-asparagine [extracellular space] <=> Glycyl-L-asparagine [periplasm]

74. Glycyl-L-asparagine transport via ABC system, periplasmatic (GLYASNabcpp)
   ATP [cytosol] + Glycyl-L-asparagine [periplasm] + H2O [cytosol] => ADP [cytosol] + Glycyl-L-asparagine [cytosol] + H+ [cytosol] + phosphate [cytosol]

75. Glycyl-L-aspartate diffusion extracellular to periplasm (GLYASPtex)
   Glycyl-L-aspartate [extracellular space] <=> Glycyl-L-aspartate [periplasm]

76. Glycyl-L-aspartate transport via ABC system, periplasmatic (GLYASPabcpp)
   ATP [cytosol] + Glycyl-L-aspartate [periplasm] + H2O [cytosol] => ADP [cytosol] + Glycyl-L-aspartate [cytosol] + H+ [cytosol] + phosphate [cytosol]

77. Glycerol 3-phosphate diffusion extracellular to periplasm (GLYC3Ptex)
   Glycerol 3-phosphate [extracellular space] <=> Glycerol 3-phosphate [periplasm]

78. sn-Glycerol 3-phosphate transport via ABC system, periplasmatic (GLYC3Pabcpp), EC 3.6.3.20
   ATP [cytosol] + Glycerol 3-phosphate [periplasm] + H2O [cytosol] => ADP [cytosol] + Glycerol 3-phosphate [cytosol] + H+ [cytosol] + phosphate [cytosol]

79. Gly-Cys diffusion extracellular to periplasm (GLYCYStex)
   Gly-Cys [extracellular space] <=> Gly-Cys [periplasm]

80. Gly-Cys ABC transporter, periplasmatic (GLYCYSabcpp)
   ATP [cytosol] + Gly-Cys [periplasm] + H2O [cytosol] => ADP [cytosol] + Gly-Cys [cytosol] + H+ [cytosol] + phosphate [cytosol]

81. Glycerol diffusion extracellular to periplasm (GLYCtex)
   Glycerol [extracellular space] <=> Glycerol [periplasm]

82. Glycerol Transport via Channel, periplasmatic (GLYCtpp)
   Glycerol [cytosol] <=> Glycerol [periplasm]

83. Glycyl-L-glutamine diffusion extracellular to periplasm (GLYGLNtex)
   Glycyl-L-glutamine [extracellular space] <=> Glycyl-L-glutamine [periplasm]

84. Glycyl-L-glutamine transport via ABC system, periplasmatic (GLYGLNabcpp)
   ATP [cytosol] + Glycyl-L-glutamine [periplasm] + H2O [cytosol] => ADP [cytosol] + Glycyl-L-glutamine [cytosol] + H+ [cytosol] + phosphate [cytosol]

85. Glycyl-L-glutamate diffusion extracellular to periplasm (GLYGLUtex)
   Glycyl-L-glutamate [extracellular space] <=> Glycyl-L-glutamate [periplasm]

86. Glycyl-L-glutamate transport via ABC system, periplasmatic (GLYGLUabcpp)
   ATP [cytosol] + Glycyl-L-glutamate [periplasm] + H2O [cytosol] => ADP [cytosol] + Glycyl-L-glutamate [cytosol] + H+ [cytosol] + phosphate [cytosol]

87. Glycylleucine diffusion extracellular to periplasm (GLYLEUtex)
   Glycylleucine [extracellular space] <=> Glycylleucine [periplasm]

88. Transport of Glycylleucine by the Apical Pept1 Amino Acid Transporters, periplasmatic (GLYLEUPEPT1tcpp)
   Glycylleucine [periplasm] + H+ [periplasm] => Glycylleucine [cytosol] + H+ [cytosol]

89. Glycyl-L-methionine diffusion extracellular to periplasm (GLYMETtex)
   Glycyl-L-methionine [extracellular space] <=> Glycyl-L-methionine [periplasm]

90. Glycyl-L-methionine transport via ABC system, periplasmatic (GLYMETabcpp)
   ATP [cytosol] + Glycyl-L-methionine [periplasm] + H2O [cytosol] => ADP [cytosol] + Glycyl-L-methionine [cytosol] + H+ [cytosol] + phosphate [cytosol]

91. Glycylphenylalanine diffusion extracellular to periplasm (GLYPHEtex)
   Glycylphenylalanine [extracellular space] <=> Glycylphenylalanine [periplasm]

92. Glycyl-L-phenylalanine transport via ABC system, periplasmatic (GLYPHEabcpp)
   ATP [cytosol] + Glycylphenylalanine [periplasm] + H2O [cytosol] => ADP [cytosol] + Glycylphenylalanine [cytosol] + H+ [cytosol] + phosphate [cytosol]

93. Glycylproline diffusion extracellular to periplasm (GLYPROtex)
   Glycylproline [extracellular space] <=> Glycylproline [periplasm]

94. Glycyl-L-proline transport via ABC system, periplasmatic (GLYPROabcpp)
   ATP [cytosol] + Glycylproline [periplasm] + H2O [cytosol] => ADP [cytosol] + Glycylproline [cytosol] + H+ [cytosol] + phosphate [cytosol]

95. Glycyl-L-tyrosine diffusion extracellular to periplasm (GLYTYRtex)
   Glycyl-L-tyrosine [extracellular space] <=> Glycyl-L-tyrosine [periplasm]

96. Glycyl-L-tyrosine transport via ABC system, periplasmatic (GLYTYRabcpp)
   ATP [cytosol] + Glycyl-L-tyrosine [periplasm] + H2O [cytosol] => ADP [cytosol] + Glycyl-L-tyrosine [cytosol] + H+ [cytosol] + phosphate [cytosol]

97. Glycine diffusion extracellular to periplasm (GLYtex)
   Glycine [extracellular space] <=> Glycine [periplasm]

98. glycine reversible transport via sodium symport, periplasmatic (GLYt4rpp)
   Glycine [periplasm] + Sodium [periplasm] <=> Glycine [cytosol] + Sodium [cytosol]

99. Guanosine diffusion extracellular to periplasm (GSNtex)
   Guanosine [extracellular space] <=> Guanosine [periplasm]

100. Guanosine Transport in via Proton Symport Reversible, periplasmatic (GSNt2rpp)
   Guanosine [periplasm] + H+ [periplasm] <=> Guanosine [cytosol] + H+ [cytosol]

101. Water diffusion extracellular to periplasm (H2Otex)
   H2O [extracellular space] <=> H2O [periplasm]

102. H2O Transport via Diffusion, periplasmatic (H2Otpp)
   H2O [periplasm] <=> H2O [cytosol]

103. Mercury (Hg+2) ABC transporter, periplasmatic (HG2abcpp)
   ATP [cytosol] + H2O [cytosol] + Hg2+ [cytosol] => ADP [cytosol] + H+ [cytosol] + Hg2+ [periplasm] + phosphate [cytosol]

104. Hg2+ diffusion extracellular to periplasm (HG2tex)
   Hg2+ [extracellular space] <=> Hg2+ [periplasm]

105. L-histidine diffusion extracellular to periplasm (HIS_Ltex)
   L-histidine [extracellular space] <=> L-histidine [periplasm]

106. L-histidine reversible transport via proton symport, periplasmatic (HISt2rpp)
   H+ [periplasm] + L-histidine [periplasm] <=> H+ [cytosol] + L-histidine [cytosol]

107. proton diffusion extracellular to periplasm (Htex)
   H+ [extracellular space] <=> H+ [periplasm]

108. L-isoleucine diffusion extracellular to periplasm (ILE_Ltex)
   L-isoleucine [extracellular space] <=> L-isoleucine [periplasm]

109. L-isoleucine transport via ABC system, periplasmatic (ILEabcpp)
   ATP [cytosol] + H2O [cytosol] + L-isoleucine [periplasm] => ADP [cytosol] + H+ [cytosol] + L-isoleucine [cytosol] + phosphate [cytosol]

110. potassium diffusion extracellular to periplasm (Ktex)
   potassium [extracellular space] <=> potassium [periplasm]

111. potassium transport via uniport reversible (facilitated diffusion), periplasmatic (Kt1rpp)
   potassium [periplasm] <=> potassium [cytosol]

112. potassium proton antiporter irreversible, periplasmatic (Kt3pp)
   H+ [periplasm] + potassium [cytosol] => H+ [cytosol] + potassium [periplasm]

113. Lactulose diffusion extracellular to periplasm (LACTLtex)
   Lactulose [extracellular space] <=> Lactulose [periplasm]

114. Lactulose transport via proton symport, periplasmatic (LACTLtpp)
   H+ [periplasm] + Lactulose [periplasm] <=> H+ [cytosol] + Lactulose [cytosol]

115. L-leucine diffusion extracellular to periplasm (LEU_Ltex)
   L-leucine [extracellular space] <=> L-leucine [periplasm]

116. L-leucine transport via ABC system, periplasmatic (LEUabcpp)
   ATP [cytosol] + H2O [cytosol] + L-leucine [periplasm] => ADP [cytosol] + H+ [cytosol] + L-leucine [cytosol] + phosphate [cytosol]

117. Maltohexaose diffusion extracellular to periplasm (MALTHXtex)
   Maltohexaose [extracellular space] <=> Maltohexaose [periplasm]

118. maltohexaose transport via ABC system, periplasmatic (MALTHXabcpp)
   ATP [cytosol] + H2O [cytosol] + Maltohexaose [periplasm] => ADP [cytosol] + H+ [cytosol] + Maltohexaose [cytosol] + phosphate [cytosol]

119. maltotriose diffusion extracellular to periplasm (MALTTRtex)
   maltotriose [extracellular space] <=> maltotriose [periplasm]

120. Maltotriose transport via ABC system, periplasmatic (MALTTRabcpp), EC 3.6.3
   ATP [cytosol] + H2O [cytosol] + maltotriose [periplasm] => ADP [cytosol] + H+ [cytosol] + maltotriose [cytosol] + phosphate [cytosol]

121. Maltose diffusion extracellular to periplasm (MALTtex)
   Maltose [extracellular space] <=> Maltose [periplasm]

122. maltose transport via ABC system, periplasmatic (MALTabcpp), EC 3.6.3.19
   ATP [cytosol] + H2O [cytosol] + Maltose [periplasm] => ADP [cytosol] + H+ [cytosol] + Maltose [cytosol] + phosphate [cytosol]

123. mannotriose (beta-1,4) diffusion extracellular to periplasm (MANTRtex)
   mannotriose (beta-1,4) [extracellular space] <=> mannotriose (beta-1,4) [periplasm]

124. mannotriose transport via ABC transporter, periplasmatic (MANTRabcpp)
   ATP [cytosol] + H2O [cytosol] + mannotriose (beta-1,4) [periplasm] => ADP [cytosol] + H+ [cytosol] + mannotriose (beta-1,4) [cytosol] + phosphate [cytosol]

125. L-methionyl-L-alanine diffusion extracellular to periplasm (METALAtex)
   L-methionyl-L-alanine [extracellular space] <=> L-methionyl-L-alanine [periplasm]

126. L-methionyl-L-alanine transport via ABC system, periplasmatic (METALAabcpp)
   ATP [cytosol] + H2O [cytosol] + L-methionyl-L-alanine [periplasm] => ADP [cytosol] + H+ [cytosol] + L-methionyl-L-alanine [cytosol] + phosphate [cytosol]

127. L-methionine diffusion extracellular to periplasm (MET_Ltex)
   L-methionine [extracellular space] <=> L-methionine [periplasm]

128. L-methionine reversible transport via proton symport, periplasmatic (METt2rpp)
   H+ [periplasm] + L-methionine [periplasm] <=> H+ [cytosol] + L-methionine [cytosol]

129. magnesium diffusion extracellular to periplasm (MG2tex)
   magnesium [extracellular space] <=> magnesium [periplasm]

130. magnesium transport via ABC system, periplasmatic (MG2abcpp)
   ATP [cytosol] + H2O [cytosol] + magnesium [periplasm] => ADP [cytosol] + H+ [cytosol] + magnesium [cytosol] + phosphate [cytosol]

131. Mn2+ diffusion extracellular to periplasm (MN2tex)
   Mn2+ [extracellular space] <=> Mn2+ [periplasm]

132. manganese transport in via proton symport, periplasmatic (MNt2pp)
   H+ [periplasm] + Mn2+ [periplasm] => H+ [cytosol] + Mn2+ [cytosol]

133. Menaquinone 7 diffusion extracellular to periplasm (MQN7tex)
   Menaquinone 7 [extracellular space] <=> Menaquinone 7 [periplasm]

134. Menaquinone secretion (menaquinone 7), periplasmatic (MK7tepp)
   Menaquinone 7 [periplasm] => Menaquinone 7 [cytosol]

135. Sodium diffusion extracellular to periplasm (NA1tex)
   Sodium [extracellular space] <=> Sodium [periplasm]

136. Sodium Proton Antiporter (H:Na Is 1:1), periplasmatic (NAt3_1pp)
   H+ [periplasm] + Sodium [cytosol] <=> H+ [cytosol] + Sodium [periplasm]

137. Transport of Ammonium ion, periplasmatic (NH4tbpp)
   Ammonium [periplasm] <=> Ammonium [cytosol]

138. Ammonium diffusion extracellular to periplasm (NH4tex)
   Ammonium [extracellular space] <=> Ammonium [periplasm]

139. O2 transport in via diffusion, periplasmatic (O2t5ipp)
   O2 [periplasm] => O2 [cytosol]

140. O2 diffusion extracellular to periplasm (O2tex)
   O2 [extracellular space] <=> O2 [periplasm]

141. octadecanoate (n-C18:0) diffusion extracellular to periplasm (OCDCAtex)
   octadecanoate (n-C18:0) [extracellular space] <=> octadecanoate (n-C18:0) [periplasm]

142. Octadecanoate transport via proton symport, periplasmatic (OCDCAt2pp)
   H+ [periplasm] + octadecanoate (n-C18:0) [periplasm] => H+ [cytosol] + octadecanoate (n-C18:0) [cytosol]

143. Oxalate secretion by diffusion, periplasmatic (OXAtepp)
   oxalate(2-) [cytosol] => oxalate(2-) [periplasm]

144. oxalate(2-) diffusion extracellular to periplasm (OXAtex)
   oxalate(2-) [extracellular space] <=> oxalate(2-) [periplasm]

145. Lead diffusion extracellular to periplasm (PBtex)
   Lead [extracellular space] <=> Lead [periplasm]

146. Lead (Pb+2) ABC transporter, periplasmatic (PBtpp)
   ATP [cytosol] + H2O [cytosol] + Lead [cytosol] => ADP [cytosol] + H+ [cytosol] + Lead [periplasm] + phosphate [cytosol]

147. Protoheme diffusion extracellular to periplasm (PHEMEtex)
   Protoheme [extracellular space] <=> Protoheme [periplasm]

148. Heme transport via ABC system, periplasmatic (HEMEtipp)
   ATP [cytosol] + H2O [cytosol] + Protoheme [periplasm] => ADP [cytosol] + H+ [cytosol] + Protoheme [cytosol] + phosphate [cytosol]

149. L-phenylalanine diffusion extracellular to periplasm (PHE_Ltex)
   L-phenylalanine [extracellular space] <=> L-phenylalanine [periplasm]

150. L-phenylalanine reversible transport via proton symport, periplasmatic (PHEt2rpp)
   H+ [periplasm] + L-phenylalanine [periplasm] <=> H+ [cytosol] + L-phenylalanine [cytosol]

151. phosphate transport via ABC system, periplasmatic (PIabcpp)
   ATP [cytosol] + H2O [cytosol] + phosphate [periplasm] => ADP [cytosol] + H+ [cytosol] + 2 phosphate [cytosol]

152. hydrogenphosphate diffusion extracellular to periplasm (PItex)
   phosphate [extracellular space] <=> phosphate [periplasm]

153. L-proline diffusion extracellular to periplasm (PRO_Ltex)
   L-proline [extracellular space] <=> L-proline [periplasm]

154. L-Proline Reversible Transport via Proton Symport, periplasmatic (PROt2rpp)
   H+ [periplasm] + L-proline [periplasm] <=> H+ [cytosol] + L-proline [cytosol]

155. Putrescine diffusion extracellular to periplasm (PTRCtex)
   Putrescine [extracellular space] <=> Putrescine [periplasm]

156. Putrescine-ABC transport, periplasmatic (PTRCabcpp), EC 3.6.3.31
   ATP [cytosol] + H2O [cytosol] + Putrescine [periplasm] => ADP [cytosol] + H+ [cytosol] + phosphate [cytosol] + Putrescine [cytosol]

157. pyruvate diffusion extracellular to periplasm (PYRtex)
   Pyruvate [extracellular space] <=> Pyruvate [periplasm]

158. Transport of Pyruvate Reversible via Proton Symport, periplasmatic (PYRt2rpp)
   H+ [periplasm] + Pyruvate [periplasm] <=> H+ [cytosol] + Pyruvate [cytosol]

159. R406 diffusion extracellular to periplasm (R406tex)
   R406 [extracellular space] <=> R406 [periplasm]

160. R788 (Fostamatinib) diffusion extracellular to periplasm (R788tex)
   R788 (Fostamatinib) [extracellular space] <=> R788 (Fostamatinib) [periplasm]

161. Riboflavin diffusion extracellular to periplasm (RIBFLVtex)
   Riboflavin [extracellular space] <=> Riboflavin [periplasm]

162. riboflavin transport in via proton symport reversible, periplasmatic (RIBFLVt2rpp)
   H+ [periplasm] + Riboflavin [periplasm] <=> H+ [cytosol] + Riboflavin [cytosol]

163. L-serine diffusion extracellular to periplasm (SER_Ltex)
   L-serine [extracellular space] <=> L-serine [periplasm]

164. L-serine reversible transport via proton symport, periplasmatic (SERt2rpp)
   H+ [periplasm] + L-serine [periplasm] <=> H+ [cytosol] + L-serine [cytosol]

165. Siroheme diffusion extracellular to periplasm (SHEMEtex)
   Siroheme [extracellular space] <=> Siroheme [periplasm]

166. Siroheme transport via ABC system, periplasmatic (SHEMEabcpp)
   ATP [cytosol] + H2O [cytosol] + Siroheme [periplasm] => ADP [cytosol] + H+ [cytosol] + phosphate [cytosol] + Siroheme [cytosol]

167. sulfate diffusion extracellular to periplasm (SO4tex)
   sulfate [extracellular space] <=> sulfate [periplasm]

168. sulfate transport in via proton symport, periplasmatic (SO4t2pp)
   H+ [periplasm] + sulfate [periplasm] <=> H+ [cytosol] + sulfate [cytosol]

169. Spermidine diffusion extracellular to periplasm (SPMDtex)
   Spermidine [extracellular space] <=> Spermidine [periplasm]

170. spermidine transport via ABC system, periplasmatic (SPMDabcpp), EC 3.6.3.31
   ATP [cytosol] + H2O [cytosol] + Spermidine [periplasm] => ADP [cytosol] + H+ [cytosol] + phosphate [cytosol] + Spermidine [cytosol]

171. spermidine excretion (cytosol to extracellular), periplasmatic (SPMDtex2pp)
   Spermidine [cytosol] => Spermidine [periplasm]

172. Succinate diffusion extracellular to periplasm (SUCCtex)
   Succinate [extracellular space] <=> Succinate [periplasm]

173. succinate transport via proton symport, periplasmatic (SUCCt2rpp)
   H+ [periplasm] + Succinate [periplasm] <=> H+ [cytosol] + Succinate [cytosol]

174. Thiamin diffusion extracellular to periplasm (THMtex)
   Thiamin [extracellular space] <=> Thiamin [periplasm]

175. thiamine transport via ABC system, periplasmatic (THMabcpp)
   ATP [cytosol] + H2O [cytosol] + Thiamin [periplasm] => ADP [cytosol] + H+ [cytosol] + phosphate [cytosol] + Thiamin [cytosol]

176. Thymidine diffusion extracellular to periplasm (THYMDtex)
   Thymidine [extracellular space] <=> Thymidine [periplasm]

177. Thymidine Transport in via Proton Symport Reversible, periplasmatic (THMDt2rpp)
   H+ [periplasm] + Thymidine [periplasm] <=> H+ [cytosol] + Thymidine [cytosol]

178. Uridine diffusion extracellular to periplasm (URItex)
   Uridine [extracellular space] <=> Uridine [periplasm]

179. Uridine Transport in via Proton Symport Reversible, periplasmatic (URIt2rpp)
   H+ [periplasm] + Uridine [periplasm] <=> H+ [cytosol] + Uridine [cytosol]

180. L-valine diffusion extracellular to periplasm (VAL_Ltex)
   L-valine [extracellular space] <=> L-valine [periplasm]

181. L-valine transport via ABC system, periplasmatic (VALabcpp)
   ATP [cytosol] + H2O [cytosol] + L-valine [periplasm] => ADP [cytosol] + H+ [cytosol] + phosphate [cytosol] + L-valine [cytosol]

182. Zinc diffusion extracellular to periplasm (ZN2tex)
   Zinc [extracellular space] <=> Zinc [periplasm]

183. zinc transport via ABC system, periplasmatic (ZNabcpp), EC 3.6.3.5
   ATP [cytosol] + H2O [cytosol] + Zinc [periplasm] => ADP [cytosol] + H+ [cytosol] + phosphate [cytosol] + Zinc [cytosol]